Pathway: Carbapenem biosynthesis - Bartonella grahamii
KEGG pathway bgr00332
Organism: Bartonella grahamii (Prokaryotes > Bacteria > Alphaproteobacteria > Bartonella)
The steps and any description are KEGG's general ones. This genome's genes are matched to them by orthology.
Class: Metabolism > Biosynthesis of other secondary metabolites

Carbapenems are broad-spectrum beta-lactam antibiotics, which are often considered as the antibiotics of last resort. A naturally occurring carbapenem, thienamycin, was first discovered in Streptomyces cattleya. This diagram shows how a simple carbapenem, carbapenem-3-carboxylate, is synthesized from malonyl-CoA and pyrroline-5-carboxylate. For structurally complex carbapenems, such as thienamycin, olivanic acid, epi-thienamycin and carbapenems of the OA-6129 group, uncertainty remains about the mechanism and timing for the inversion of the C-5 carbapenam bridgehead, the desaturation of the C-2/C-3 bond and the attachment of the C-2 and C-6 side chains.

Reactions:
- L-Glutamate => L-Glutamyl 5-phosphate. ATP + L-Glutamate <=> ADP + L-Glutamyl 5-phosphate (R00239, EC 2.7.2.11). Catalysed by glutamate 5-kinase: proB (Bgr_01660).
- L-Glutamyl 5-phosphate => L-Glutamate 5-semialdehyde. L-Glutamate 5-semialdehyde + Orthophosphate + NADP+ <=> L-Glutamyl 5-phosphate + NADPH + H+ (R03313, EC 1.2.1.41). Catalysed by glutamate-5-semialdehyde dehydrogenase: proA (Bgr_01670).
